Organism: Pseudooceanicola sediminis. Proteins placed by automatic annotation (unreviewed entries).

Member: anhydro-N-acetylmuramic acid kinase (EC 2.7.1.170). Genes: anmK (DL237_05495, A0A399J2T2)
  1,6-anhydro-N-acetyl-beta-muramate + ATP + H2O = N-acetyl-D-muramate 6-phosphate + ADP + H(+) [RHEA:24952]

Pathway: peptidoglycan recycling (cell wall biogenesis) in Pseudooceanicola sediminis.
